A KEGG organism pathway
Organism: Roseovarius indicus (Prokaryotes > Bacteria > Alphaproteobacteria > Roseovarius)
Projected from a reference pathway through KEGG orthologs, so not all of it need apply to this organism.

## Reaction sequence 1 (genes listed for only part of it)
1. GTP => 2,5-Diamino-6-(5-phospho-D-ribosylamino)pyrimidin-4(3H)-one. GTP + 4 H2O <=> Formate + 2,5-Diamino-6-(5-phospho-D-ribosylamino)pyrimidin-4(3H)-one + 2 Orthophosphate (R00425, EC 3.5.4.25). Catalysed by GTP cyclohydrolase II: ribA (RIdsm_03283); 3,4-dihydroxy 2-butanone 4-phosphate synthase / GTP cyclohydrolase II: ribBA_1 (RIdsm_01855), ribBA_2 (RIdsm_01923), ribB (RIdsm_00817).
2. 2,5-Diamino-6-(5-phospho-D-ribosylamino)pyrimidin-4(3H)-one => 5-Amino-6-(5'-phosphoribosylamino)uracil. 2,5-Diamino-6-(5-phospho-D-ribosylamino)pyrimidin-4(3H)-one + H2O <=> 5-Amino-6-(5'-phosphoribosylamino)uracil + Ammonia (R03459, EC 3.5.4.26). Catalysed by diaminohydroxyphosphoribosylaminopyrimidine deaminase / 5-amino-6-(5-phosphoribosylamino)uracil reductase: ribD (RIdsm_02076).
3. 5-Amino-6-(5'-phosphoribosylamino)uracil => 5-Amino-6-(5'-phospho-D-ribitylamino)uracil. 5-Amino-6-(5'-phospho-D-ribitylamino)uracil + NADP+ <=> 5-Amino-6-(5'-phosphoribosylamino)uracil + NADPH + H+ (R03458, EC 1.1.1.193). Catalysed by diaminohydroxyphosphoribosylaminopyrimidine deaminase / 5-amino-6-(5-phosphoribosylamino)uracil reductase: ribD.
4. 5-Amino-6-(5'-phospho-D-ribitylamino)uracil => 5-Amino-6-(1-D-ribitylamino)uracil. Reaction R07280. No gene is listed for this step.
5. New starting compound: D-Ribulose 5-phosphate => L-3,4-Dihydroxybutan-2-one 4-phosphate. D-Ribulose 5-phosphate <=> L-3,4-Dihydroxybutan-2-one 4-phosphate + Formate (R07281, EC 4.1.99.12). Catalysed by 3,4-dihydroxy 2-butanone 4-phosphate synthase: ribB; 3,4-dihydroxy 2-butanone 4-phosphate synthase / GTP cyclohydrolase II: ribBA_1, ribBA_2, ribB.
6. 5-Amino-6-(1-D-ribitylamino)uracil + L-3,4-Dihydroxybutan-2-one 4-phosphate => 6,7-Dimethyl-8-(D-ribityl)lumazine. 5-Amino-6-(1-D-ribitylamino)uracil + L-3,4-Dihydroxybutan-2-one 4-phosphate <=> 6,7-Dimethyl-8-(D-ribityl)lumazine + 2 H2O + Orthophosphate (R04457, EC 2.5.1.78). Catalysed by 6,7-dimethyl-8-ribityllumazine synthase: ribH1 (RIdsm_01922), ribH2 (RIdsm_00037).
7. 6,7-Dimethyl-8-(D-ribityl)lumazine => Riboflavin. 2 6,7-Dimethyl-8-(D-ribityl)lumazine <=> Riboflavin + 5-Amino-6-(1-D-ribitylamino)uracil (R00066, EC 2.5.1.9). Catalysed by riboflavin synthase: ribE (RIdsm_03510).
8. Riboflavin => FMN. ATP + Riboflavin <=> ADP + FMN (R00549, EC 2.7.1.26). Catalysed by riboflavin kinase / FMN adenylyltransferase: ribF (RIdsm_04195).
9. FMN => FAD. ATP + FMN <=> Diphosphate + FAD (R00161, EC 2.7.7.2). Catalysed by riboflavin kinase / FMN adenylyltransferase: ribF.

## Further reactions
FMN => Reduced FMN. Reduced FMN + NAD+ <=> FMN + NADH + H+ (R05705, EC 1.5.1.36). Catalysed by flavin-dependent trigonelline monooxygenase, reductase component: ntaB_2 (RIdsm_01320), hsaB_1 (RIdsm_01101).
Reduced FMN => Dimethylbenzimidazole. Reduced FMN + Oxygen <=> Dimethylbenzimidazole + D-Erythrose 4-phosphate + H2O (R09083, EC 1.13.11.79). Catalysed by 5,6-dimethylbenzimidazole synthase: nox_2 (RIdsm_04823).
FAD => FADH2. FADH2 + NAD+ <=> FAD + NADH + H+ (R09748, EC 1.5.1.36). Catalysed by flavin-dependent trigonelline monooxygenase, reductase component: ntaB_2, hsaB_1.
Dimethylallyl diphosphate => Dimethylallyl phosphate. Dimethylallyl diphosphate + H2O <=> Dimethylallyl phosphate + Orthophosphate (R12896, EC 3.6.1.-). Catalysed by ADP-ribose diphosphatase: nudF (RIdsm_02914).
Prenol => Dimethylallyl phosphate. Prenol + ATP <=> Dimethylallyl phosphate + ADP (R12897, EC 2.7.1.-). Catalysed by hydroxyethylthiazole kinase: thiM (RIdsm_01493).

Name of this pathway: Riboflavin metabolism - Roseovarius indicus
KEGG pathway rid00740
Class: Metabolism > Metabolism of cofactors and vitamins
